Type II secretion/Type IV pili in Carboxydothermus hydrogenoformans Z-2901

Genome GCF_000012865.1 (Clostridia); 10 of 27 orthologous groups present.

- GspE, Type II secretion system/type IV pilus assembly ATPase GspE/PulE/PilB (COG2804): CHY_RS02825 (WP_011343562.1, 568 aa)
- GspF, Type II secretion system/type IV pilus membrane platform protein GspF/PulF/PilC (COG1459): CHY_RS02835 (WP_011343564.1, 402 aa)
- GspL, Type II secretion system/type IV pilus alignment protein GspL/PulL/PilM (COG4972): CHY_RS02870 (WP_041537624.1, 351 aa)
- GspM, Type II secretion system/type IV pilus alignment protein GspM/PulM/PilN (COG3166): CHY_RS02875 (WP_011343572.1, 176 aa)
- GspO, Type II secretion system/type IV prepilin peptidase GspO/PulO/PilD (COG1989): CHY_RS02845 (WP_011343566.1, 249 aa)
- GspO, Type II secretion system/type IV prepilin peptidase GspO/PulO/PilD (COG2165): CHY_RS02850 (WP_011343567.1, 150 aa), CHY_RS12610 (WP_011343565.1, 140 aa)
- PilO, Type II secretion system/type IV pilus alignment protein PilO (COG3167): CHY_RS02880 (WP_011343573.1, 249 aa)
- PilF, Type IV pilus assembly pilotin PilF, contains TPR repeats (COG3063): CHY_RS00990 (WP_041537599.1, 799 aa), CHY_RS12915 (WP_011345490.1, 195 aa)
- PilT, Type IV pilus retraction ATPase PilT/PilU (COG2805): CHY_RS02830 (WP_011343563.1, 362 aa)
- PilW, Type IV pilus minor pilin/pseudopilin PilW (COG4966): CHY_RS02860 (WP_011343569.1, 170 aa)
Not found in this genome: EpsS (COG6003), FimT (COG4970), GspC (COG3031), GspD (COG1450), GspN (COG6001), GspS (COG6002), ComE (COG4796), PulJ (COG4795), FimV (COG3170), PilA (COG4969), PilE (COG4968), PilJ (COG6004), PilV (COG4967), PilX (COG4726), PilY1 (COG3419), PilX2 (COG6006), PilY2 (COG6005)
